Aminoacyl-tRNA synthetases in Meiothermus ruber DSM 1279

Genome GCF_000024425.1 (Deinococcota); 22 of 26 orthologous groups present.

- AlaS, Alanyl-tRNA synthetase (COG0013; EC 6.1.1.7): MRUB_RS14840 (WP_013015194.1, 883 aa)
- AsnS, Aspartyl/asparaginyl-tRNA synthetase (COG0017; EC 6.1.1.22): MRUB_RS10735 (WP_013014379.1, 441 aa), MRUB_RS11525 (WP_013014537.1, 423 aa)
- ArgS, Arginyl-tRNA synthetase (COG0018; EC 6.1.1.19): MRUB_RS01665 (WP_013012626.1, 613 aa)
- AspS, Aspartyl-tRNA synthetase (COG0173; EC 6.1.1.12): MRUB_RS07915 (WP_013013823.1, 580 aa)
- CysS, Cysteinyl-tRNA synthetase (COG0215; EC 6.1.1.16): MRUB_RS09150 (WP_013014067.1, 481 aa)
- GatA, Asp-tRNAAsn/Glu-tRNAGln amidotransferase A subunit or related amidase (COG0154; EC 6.3.5.7): MRUB_RS07610 (WP_013013764.1, 476 aa), MRUB_RS14725 (WP_235438234.1, 542 aa)
- GatB, Asp-tRNAAsn/Glu-tRNAGln amidotransferase B subunit (COG0064): MRUB_RS00380 (WP_013012376.1, 474 aa)
- GatC, Asp-tRNAAsn/Glu-tRNAGln amidotransferase C subunit (COG0721): MRUB_RS08655 (WP_015586882.1, 95 aa)
- GRS1, Glycyl-tRNA synthetase (COG0423; EC 6.1.1.14): MRUB_RS09430 (WP_013014117.1, 508 aa)
- HisS, Histidyl-tRNA synthetase (COG0124; EC 6.1.1.21): MRUB_RS07910 (WP_013013822.1, 428 aa)
- IleS, Isoleucyl-tRNA synthetase (COG0060; EC 6.1.1.5): MRUB_RS06895 (WP_197057659.1, 1087 aa)
- LeuS, Leucyl-tRNA synthetase (COG0495; EC 6.1.1.4): MRUB_RS05435 (WP_013013357.1, 875 aa)
- LysU, Lysyl-tRNA synthetase (class II) (COG1190; EC 6.1.1.6): MRUB_RS07565 (WP_013013755.1, 502 aa)
- MetG, Methionyl-tRNA synthetase (COG0143; EC 6.1.1.10): MRUB_RS06845 (WP_013013631.1, 628 aa)
- PheS, Phenylalanyl-tRNA synthetase alpha subunit (COG0016; EC 6.1.1.20): MRUB_RS13435 (WP_013014921.1, 356 aa)
- PheT, Phenylalanyl-tRNA synthetase beta subunit (COG0072; EC 6.1.1.20): MRUB_RS13430 (WP_013014920.1, 784 aa)
- ProS, Prolyl-tRNA synthetase (COG0442; EC 6.1.1.15): MRUB_RS02380 (WP_013012765.1, 477 aa)
- SerS, Seryl-tRNA synthetase (COG0172; EC 6.1.1.11): MRUB_RS08650 (WP_013013969.1, 424 aa)
- TrpS, Tryptophanyl-tRNA synthetase (COG0180; EC 6.1.1.2): MRUB_RS04740 (WP_013013219.1, 346 aa)
- TyrS, Tyrosyl-tRNA synthetase (COG0162; EC 6.1.1.1): MRUB_RS04275 (WP_013013129.1, 426 aa)
- ThrS, Threonyl-tRNA synthetase (COG0441; EC 6.1.1.3): MRUB_RS06055 (WP_013013474.1, 652 aa)
- ValS, Valyl-tRNA synthetase (COG0525; EC 6.1.1.9): MRUB_RS11295 (WP_013014490.1, 868 aa)
Not found in this genome: GlyS (COG0751), GlyQ (COG0752), LysS (COG1384), SepRS (COG2024)
